D-ribose degradation in Paracoccus lutimaris

Class: Carbohydrate metabolism. Proteins placed by automatic annotation (unreviewed entries).

Sub-pathway: D-ribose 5-phosphate from beta-D-ribopyranose
Step 2 of 2: ribokinase (EC 2.7.1.15). Genes: rbsK (DFP89_11445, A0A368YNC1)
  D-ribose + ATP = D-ribose 5-phosphate + ADP + H(+) [RHEA:13697]
